RNA processing > RNA modification > thiolation > CTU1-URM1 pathway > mercaptopyruvate sulfurtransferase (MST/RDH)
Lolium perenne, MapMan bin assignment (PLAZA 5.0)

Identifier: 16.5.5.1.1
Parent bin: RNA processing > RNA modification > thiolation > CTU1-URM1 pathway

Genes assigned to this bin (1):
- V3.Lp_chr5_0G1910
